Phenylalanine, tyrosine and tryptophan biosynthesis in unclassified Clostridiales 2 (metagenomic species pangenome msp_1175)
Subsystem of Gut microbiome atlas model msp_1175, a genome-scale metabolic model of unclassified Clostridiales 2 (metagenomic species pangenome msp_1175). It holds 7 reactions.
The model file names no subsystems; reactions are grouped by the subsystem or pathway that their identifiers have in BiGG, VMH, KEGG or MetaCyc, so a group may be only a fragment of its pathway.

reaction | equation | compartment | EC | gene rule | PMID
rxn01332: Phosphoenolpyruvate:D-erythrose-4-phosphate | H2O + Phosphoenolpyruvate + D-Erythrose4-phosphate => Phosphate + H+ + DAHP | cytosol | 2.5.1.54, 4.1.2.15 | - | -
rxn02212: 2-Dehydro-3-deoxy-D-arabino-heptonate 7-phosphate phosphate-lyase | DAHP => Phosphate + H+ + 5-Dehydroquinate | cytosol | 4.2.3.4, 4.6.1.3 | - | -
rxn02213: 3-Dehydroquinate hydro-lyase | 5-Dehydroquinate => H2O + 3-Dehydroshikimate | cytosol | 4.2.1.10 | - | -
rxn01740: Shikimate:NADP+ 5-oxidoreductase | NADP + Shikimate <=> NADPH + H+ + 3-Dehydroshikimate | cytosol | 1.1.1.25, 1.1.1.282 | - | -
rxn01739: ATP:shikimate 3-phosphotransferase | ATP + Shikimate => ADP + 3-phosphoshikimate | cytosol | 2.7.1.71 | - | -
rxn02476: Phosphoenolpyruvate:3-phosphoshikimate | Phosphoenolpyruvate + 3-phosphoshikimate <=> Phosphate + H+ + 5-O--1-Carboxyvinyl-3-phosphoshikimate | cytosol | 2.5.1.19 | - | -
rxn01255: 5-O-(1-Carboxyvinyl)-3-phosphoshikimate phosphate-lyase | 5-O--1-Carboxyvinyl-3-phosphoshikimate => Phosphate + H+ + Chorismate | cytosol | 4.2.3.5 | - | -